A KEGG organism pathway
Organism: Clostridium butyricum (Prokaryotes > Bacteria > Clostridia > Clostridium)
Derived from the reference map by orthology, which does not show that the pathway is active here.

Reactions:
4-Hydroxy-3-polyprenylbenzoate => 2-Polyprenylphenol. 2-Polyprenylphenol + CO2 <=> 4-Hydroxy-3-polyprenylbenzoate (R04985, EC 4.1.1.98). Catalysed by flavin prenyltransferase: ATN24_18705.
Phylloquinone => Phylloquinol. Phylloquinone + NADH + H+ <=> Phylloquinol + NAD+ (R03816, EC 1.6.5.2). Catalysed by NAD(P)H dehydrogenase (quinone): ATN24_14650.
Menaquinone => Menaquinol. Menaquinone + H+ + NADH <=> Menaquinol + NAD+ (R02964, EC 1.6.5.2). Catalysed by NAD(P)H dehydrogenase (quinone): ATN24_14650.

This pathway is Ubiquinone and other terpenoid-quinone biosynthesis - Clostridium butyricum.
KEGG pathway cbut00130
Class: Metabolism > Metabolism of cofactors and vitamins
